Mycolic acid biosynthesis - Alpha proteobacterium HIMB5
KEGG pathway apm00074
Organism: Alpha proteobacterium HIMB5 (Prokaryotes > Bacteria > Alphaproteobacteria > unclassified Pelagibacteraceae)
Derived from the reference map by orthology, which does not show that the pathway is active here.
Class: Metabolism > Lipid metabolism

Mycolic acids are alpha-alkyl, beta-hydroxy long-chain fatty acids, which are essential components of the cell walls of mycobacteria and related bacteria such as Nocardia and Rhodococcus. The structures of mycolic acids are composed of a meromycolic chain and an alpha-branch. Functional groups and carbon chain lengths vary depending on the genus, species and strain levels of bacteria. Corynebacteria also synthesize mycolic acids, called corynomycolic acids, which are shorter and less modified than mycobacterial mycolic acids. In mycobacteria, the biosynthetic pathway starts with de novo synthesis and elongation of fatty acids by FAS I and FAS II, respectively. FAS II products undergo further elongation, desaturation and modification to produce meromycolic acids, while carboxylation of very-long-chain acyl-CoA further elongated by FAS I yields carboxyacyl-CoA (alpha-branch). Mycolic beta-ketoester formed by condensation of the activated meromycolic chain and the carboxylated acyl chain, upon reduction, leads to the mature mycolate, TMM (trehalose monomycolate). Mycolyltransferase (Ag85) then catalyzes the transfer of a mycolate from TMM to the cell wall arabinogalactan and to other TMMs to form mAGP and TDM (trehalose dimycolate), respectively.

[Reactions]
* Malonyl-CoA + Acyl-carrier protein => Malonyl-[acyl-carrier protein]. Malonyl-CoA + Acyl-carrier protein <=> CoA + Malonyl-[acyl-carrier protein] (R01626, EC 2.3.1.39). Catalysed by [acyl-carrier-protein] S-malonyltransferase: HIMB5_00002890.
* Apo-[acyl-carrier protein] => Acyl-carrier protein. CoA + Apo-[acyl-carrier protein] <=> Adenosine 3',5'-bisphosphate + Acyl-carrier protein (R01625, EC 2.7.8.7). Catalysed by holo-[acyl-carrier protein] synthase: HIMB5_00007130.

[Compounds on the reference map, across all species]
Acetyl-CoA; D-Glucose; Malonyl-CoA; Acyl-carrier protein; alpha,alpha-Trehalose; Malonyl-[acyl-carrier protein]; Long-chain acyl-CoA; Apo-[acyl-carrier protein]; Long-chain acyl-[acyl-carrier protein]; Very-long-chain acyl-CoA; Glucose monomycolate; Very-long-chain alpha-carboxyacyl-CoA; Long-chain 3-oxoacyl-[acyl-carrier protein]; Long-chain (3R)-3-hydroxyacyl-[acyl-carrier protein]; Long-chain trans-2-enoyl-[acyl-carrier protein]; Very-long-chain acyl-[acyl-carrier protein]; Very-long-chain 3-oxoacyl-[acyl-carrier protein]; Very-long-chain (3R)-3-hydroxyacyl-[acyl-carrier protein]; Very-long-chain trans-2-enoyl-[acyl-carrier protein]; Ultra-long-chain mono-unsaturated acyl-[acyl-carrier protein]; Ultra-long-chain mono-unsaturated 3-oxo-fatty acyl-[acyl-carrier protein]; Ultra-long-chain mono-unsaturated (3R)-3-hydroxyacyl-[acyl-carrier protein]; Ultra-long-chain mono-unsaturated trans-2-enoyl-[acyl-carrier protein]; Ultra-long-chain di-unsaturated acyl-[acyl-carrier protein]; Ultra-long-chain di-unsaturated 3-oxo-fatty acyl-[acyl-carrier protein]; Ultra-long-chain di-unsaturated (3R)-3-hydroxyacyl-[acyl-carrier protein]; Ultra-long-chain di-unsaturated trans-2-enoyl-[acyl-carrier protein]; Meromycolic acid; Meromycoloyl-[acp Pks13]; Trehalose mycolic-beta-ketoester; Trehalose monomycolate; Trehalose dimycolate; Mycolic acid; mAGP

[Related pathways]
* Fatty acid biosynthesis; Starch and sucrose metabolism
